Citric acid cycle in Pantoea agglomerans 3
Subsystem of AGORA2 Pantoea agglomerans 3, a genome-scale metabolic model of Pantoea agglomerans 3, version 2.01. It holds 24 reactions and 20 genes.
Reactions are grouped by the subsystem they have in other AGORA2 strains.

- FADH2 + Ubiquinone-8 ⇌ FAD + Ubiquinol-8 in the cytoplasm. succinate dehyrdogenase (EC 1.3.99.1), encoded by (Pantoea_agglomerans_3__.RAST.CDS.1980 and Pantoea_agglomerans_3__.RAST.CDS.1981) or Pantoea_agglomerans_3__.RAST.CDS.1983 or Pantoea_agglomerans_3__.RAST.CDS.1982. MetaNetX MNXR84240.
- 3-Carboxy-1-hydroxypropyl-ThPP + lipoamide ⇌ S-Succinyldihydrolipoamide + Thiamine diphosphate in the cytoplasm. 3-Carboxy-1-hydroxypropyl-ThPP:lipoamide (EC 1.2.4.2), encoded by Pantoea_agglomerans_3__.RAST.CDS.1979. MetaNetX MNXR79613.
- 2-Oxoglutarate + H+ + Thiamine diphosphate → 3-Carboxy-1-hydroxypropyl-ThPP + CO2 in the cytoplasm. 2-oxoglutarate dehydrogenase (EC 1.2.4.2), encoded by Pantoea_agglomerans_3__.RAST.CDS.1979. MetaNetX MNXR70375.
- Citrate ⇌ Isocitrate in the cytoplasm. Aconitase (EC 4.2.1.3), no gene assigned. Rhea 10339; KEGG R01324; MetaNetX MNXR95384.
- cis-Aconitate + H2O ⇌ Isocitrate in the cytoplasm. aconitase (half-reaction B, Isocitrate hydro-lyase) (EC 4.2.1.3), encoded by Pantoea_agglomerans_3__.RAST.CDS.2382 or (Pantoea_agglomerans_3__.RAST.CDS.1012 and unknown gene). MetaNetX MNXR30609.
- Isocitrate + NADP+ → 2-Oxoglutarate + CO2 + NADPH in the cytoplasm. Isocitrate Dehydrogenase (NADP) (EC 1.1.1.42), no gene assigned.
- Isocitrate → glyoxylate + Succinate in the cytoplasm. Isocitrate lyase (EC 4.1.3.1), encoded by Pantoea_agglomerans_3__.RAST.CDS.2820. MetaNetX MNXR31733.
- FAD + Succinate ⇌ FADH2 + Fumarate in the cytoplasm. succinate dehydrogenase (EC 1.3.5.2), encoded by Pantoea_agglomerans_3__.RAST.CDS.1983 or Pantoea_agglomerans_3__.RAST.CDS.1982 or (unknown gene and Pantoea_agglomerans_3__.RAST.CDS.1981 and Pantoea_agglomerans_3__.RAST.CDS.1980) or Pantoea_agglomerans_3__.RAST.CDS.3987. MetaNetX MNXR82874.
- Fumarate + Menaquinol 8 → Menaquinone 8 + Succinate in the cytoplasm. fumarate reductase (EC 1.3.99.1), encoded by Pantoea_agglomerans_3__.RAST.CDS.1981 or (Pantoea_agglomerans_3__.RAST.CDS.1983 and unknown genes and Pantoea_agglomerans_3__.RAST.CDS.3987 and unknown gene and Pantoea_agglomerans_3__.RAST.CDS.1982) or (Pantoea_agglomerans_3__.RAST.CDS.1980 and Pantoea_agglomerans_3__.RAST.CDS.1981). MetaNetX MNXR26704.
- L-malate + Menaquinone 8 → Menaquinol 8 + Oxaloacetate in the cytoplasm. Malate dehydrogenase (menaquinone 8 as acceptor) (EC 1.1.5.4), encoded by Pantoea_agglomerans_3__.RAST.CDS.3983 or Pantoea_agglomerans_3__.RAST.CDS.3204. MetaNetX MNXR26688.
- Acetyl-CoA + H2O + Oxaloacetate → Citrate + CoA + H+ in the cytoplasm. citrate synthase (EC 2.3.3.1, 2.3.3.16, 2.3.3.3), no gene assigned.
- Citrate ⇌ cis-Aconitate + H2O in the cytoplasm. aconitase (half-reaction A, Citrate hydro-lyase) (EC 4.2.1.3), encoded by Pantoea_agglomerans_3__.RAST.CDS.2382 or (unknown gene and Pantoea_agglomerans_3__.RAST.CDS.1012). MetaNetX MNXR443.
- Citrate + CoA + H+ ⇌ Acetyl-CoA + H2O + Oxaloacetate in the cytoplasm. Oxaloacetate synthase, reversible (EC 2.3.3.1, 2.3.3.3, 4.1.3.7), encoded by Pantoea_agglomerans_3__.RAST.CDS.1984. MetaNetX MNXR1298.
- L-malate + NAD+ ⇌ H+ + NADH + Oxaloacetate in the cytoplasm. Malate Dehydrogenase (EC 1.1.1.299, 1.1.1.37), encoded by Pantoea_agglomerans_3__.RAST.CDS.3496. Rhea 21435; KEGG R00342; MetaNetX MNXR101439.
- ATP + Oxaloacetate → ADP + CO2 + Phosphoenolpyruvate in the cytoplasm. phosphoenolpyruvate carboxykinase (EC 4.1.1.49), encoded by Pantoea_agglomerans_3__.RAST.CDS.3355.
- Ubiquinone-8 + Succinate → Fumarate + Ubiquinol-8 in the cytoplasm. succinate dehydrogenase (irreversible) (EC 1.3.5.2), encoded by Pantoea_agglomerans_3__.RAST.CDS.1981 or (unknown gene and Pantoea_agglomerans_3__.RAST.CDS.1983 and Pantoea_agglomerans_3__.RAST.CDS.1982 and unknown gene and Pantoea_agglomerans_3__.RAST.CDS.3987 and unknown gene) or (Pantoea_agglomerans_3__.RAST.CDS.1981 and Pantoea_agglomerans_3__.RAST.CDS.1980). MetaNetX MNXR69008.
- 2-Demethylmenaquinol 8 + Fumarate → 2-Demethylmenaquinone 8 + Succinate in the cytoplasm. fumarate reductase (EC 1.3.99.1), encoded by Pantoea_agglomerans_3__.RAST.CDS.1981 or (Pantoea_agglomerans_3__.RAST.CDS.1983 and unknown gene and Pantoea_agglomerans_3__.RAST.CDS.3987 and unknown genes and Pantoea_agglomerans_3__.RAST.CDS.1982) or (Pantoea_agglomerans_3__.RAST.CDS.1980 and Pantoea_agglomerans_3__.RAST.CDS.1981). MetaNetX MNXR69006.
- ATP + CoA + Succinate ⇌ ADP + phosphate + Succinyl-CoA in the cytoplasm. succinyl-CoA synthetase (ADP-forming) (EC 6.2.1.5), encoded by Pantoea_agglomerans_3__.RAST.CDS.1976 and Pantoea_agglomerans_3__.RAST.CDS.1977. MetaNetX MNXR4958.
- dihydrolipoamide + Succinyl-CoA → S-Succinyldihydrolipoamide + CoA in the cytoplasm. succinyl-CoA:enzyme N6-(dihydrolipoyl)lysine S-succinyltransferase, irreversible, encoded by Pantoea_agglomerans_3__.RAST.CDS.1978.
- Fumarate + Ubiquinol-8 → Ubiquinone-8 + Succinate in the cytoplasm. fumarate reductase (EC 1.3.99.1), no gene assigned.
- Fumarate + H2O ⇌ L-malate in the cytoplasm. Fumarase (EC 4.2.1.2), encoded by Pantoea_agglomerans_3__.RAST.CDS.3989 or Pantoea_agglomerans_3__.RAST.CDS.1260. Rhea 12463; KEGG R01082; MetaNetX MNXR99705.
- FAD + L-malate → FADH2 + Oxaloacetate in the cytoplasm. (S)-Malate:FAD oxidoreductase, irreversible, encoded by Pantoea_agglomerans_3__.RAST.CDS.3204 or Pantoea_agglomerans_3__.RAST.CDS.3983.
- L-malate + Ubiquinone-8 → Oxaloacetate + Ubiquinol-8 in the cytoplasm. Malate dehydrogenase (ubiquinone 8 as acceptor) (EC 1.1.5.4), encoded by Pantoea_agglomerans_3__.RAST.CDS.3204 or Pantoea_agglomerans_3__.RAST.CDS.3983. MetaNetX MNXR69427.
- L-malate + NAD+ → CO2 + NADH + Pyruvate in the cytoplasm. malic enzyme (NAD) (EC 1.1.1.38), encoded by Pantoea_agglomerans_3__.RAST.CDS.534. MetaNetX MNXR3470.